Erythritol degradation in Kaistia hirudinis

Class: Carbohydrate metabolism. Proteins placed by automatic annotation (unreviewed entries).

Member: L-erythrulose-1-phosphate isomerase (EC 5.3.1.33). Genes: tpiA (GGR25_000884, A0A840AMW8)
  L-erythrulose 1-phosphate = D-erythrulose 4-phosphate [RHEA:49588]
